Purine metabolism - Caloenas nicobarica (Nicobar pigeon)
KEGG pathway cnic00230
Organism: Caloenas nicobarica (Nicobar pigeon) (Eukaryotes > Animals > Birds > other Neoaves)
Genes are placed on KEGG's reference pathway by orthology. The organism may not use every step.
Only part of this genome's gene assignments is listed here.
Class: Metabolism > Nucleotide metabolism

[De novo purine biosynthesis, PRPP + glutamine => IMP (module M00048, complete in this genome)]
Step 1: 5-Phospho-alpha-D-ribose 1-diphosphate + L-Glutamine => 5-Phosphoribosylamine. 5-Phosphoribosylamine + Diphosphate + L-Glutamate <=> L-Glutamine + 5-Phospho-alpha-D-ribose 1-diphosphate + H2O (R01072, EC 2.4.2.14). Catalysed by amidophosphoribosyltransferase: PPAT (135988404).
Step 2: 5-Phosphoribosylamine => 5'-Phosphoribosylglycinamide. ATP + 5-Phosphoribosylamine + Glycine <=> ADP + Orthophosphate + 5'-Phosphoribosylglycinamide (R04144, EC 6.3.4.13). Catalysed by phosphoribosylamine--glycine ligase / phosphoribosylglycinamide formyltransferase / phosphoribosylformylglycinamidine cyclo-ligase: GART (135989512), 135991385.
Step 3: 5'-Phosphoribosylglycinamide => 5'-Phosphoribosyl-N-formylglycinamide. 10-Formyltetrahydrofolate + 5'-Phosphoribosylglycinamide <=> Tetrahydrofolate + 5'-Phosphoribosyl-N-formylglycinamide (R04325, EC 2.1.2.2). Catalysed by phosphoribosylamine--glycine ligase / phosphoribosylglycinamide formyltransferase / phosphoribosylformylglycinamidine cyclo-ligase: GART, 135991385.
Step 4: 5'-Phosphoribosyl-N-formylglycinamide => 2-(Formamido)-N1-(5'-phosphoribosyl)acetamidine. ATP + 5'-Phosphoribosyl-N-formylglycinamide + L-Glutamine + H2O <=> ADP + Orthophosphate + 2-(Formamido)-N1-(5'-phosphoribosyl)acetamidine + L-Glutamate (R04463, EC 6.3.5.3). Catalysed by phosphoribosylformylglycinamidine synthase: PFAS (135999802).
Step 5: 2-(Formamido)-N1-(5'-phosphoribosyl)acetamidine => Aminoimidazole ribotide. ATP + 2-(Formamido)-N1-(5'-phosphoribosyl)acetamidine <=> ADP + Orthophosphate + Aminoimidazole ribotide (R04208, EC 6.3.3.1). Catalysed by phosphoribosylamine--glycine ligase / phosphoribosylglycinamide formyltransferase / phosphoribosylformylglycinamidine cyclo-ligase: GART, 135991385.
Step 6: Aminoimidazole ribotide => 5-Carboxyamino-1-(5-phospho-D-ribosyl)imidazole. Reaction R07404.
Step 7: 5-Carboxyamino-1-(5-phospho-D-ribosyl)imidazole <=> 1-(5-Phospho-D-ribosyl)-5-amino-4-imidazolecarboxylate. Reaction R07405.
  Alternative to steps 6-7: Aminoimidazole ribotide <=> 1-(5-Phospho-D-ribosyl)-5-amino-4-imidazolecarboxylate. 1-(5-Phospho-D-ribosyl)-5-amino-4-imidazolecarboxylate <=> Aminoimidazole ribotide + CO2 (R04209, EC 4.1.1.21). Catalysed by phosphoribosylaminoimidazole carboxylase / phosphoribosylaminoimidazole-succinocarboxamide synthase: PAICS (135988403).
Step 8: 1-(5-Phospho-D-ribosyl)-5-amino-4-imidazolecarboxylate <=> 1-(5'-Phosphoribosyl)-5-amino-4-(N-succinocarboxamide)-imidazole. ATP + 1-(5-Phospho-D-ribosyl)-5-amino-4-imidazolecarboxylate + L-Aspartate <=> ADP + Orthophosphate + 1-(5'-Phosphoribosyl)-5-amino-4-(N-succinocarboxamide)-imidazole (R04591, EC 6.3.2.6). Catalysed by phosphoribosylaminoimidazole carboxylase / phosphoribosylaminoimidazole-succinocarboxamide synthase: PAICS.
Step 9: 1-(5'-Phosphoribosyl)-5-amino-4-(N-succinocarboxamide)-imidazole <=> 1-(5'-Phosphoribosyl)-5-amino-4-imidazolecarboxamide. 1-(5'-Phosphoribosyl)-5-amino-4-(N-succinocarboxamide)-imidazole <=> Fumarate + 1-(5'-Phosphoribosyl)-5-amino-4-imidazolecarboxamide (R04559, EC 4.3.2.2). Catalysed by adenylosuccinate lyase: ADSL (135987639).
Step 10: 1-(5'-Phosphoribosyl)-5-amino-4-imidazolecarboxamide => 1-(5'-Phosphoribosyl)-5-formamido-4-imidazolecarboxamide. 10-Formyltetrahydrofolate + 1-(5'-Phosphoribosyl)-5-amino-4-imidazolecarboxamide <=> Tetrahydrofolate + 1-(5'-Phosphoribosyl)-5-formamido-4-imidazolecarboxamide (R04560, EC 2.1.2.3). Catalysed by phosphoribosylaminoimidazolecarboxamide formyltransferase / IMP cyclohydrolase: ATIC (135990209).
Step 11: 1-(5'-Phosphoribosyl)-5-formamido-4-imidazolecarboxamide <=> IMP. IMP + H2O <=> 1-(5'-Phosphoribosyl)-5-formamido-4-imidazolecarboxamide (R01127, EC 3.5.4.10). Catalysed by phosphoribosylaminoimidazolecarboxamide formyltransferase / IMP cyclohydrolase: ATIC.

[Adenine ribonucleotide biosynthesis, IMP => ADP,ATP (module M00049, complete in this genome)]
Step 1: IMP => N6-(1,2-Dicarboxyethyl)-AMP. GTP + IMP + L-Aspartate <=> GDP + Orthophosphate + N6-(1,2-Dicarboxyethyl)-AMP (R01135, EC 6.3.4.4). Catalysed by adenylosuccinate synthase: ADSS2 (135986644), ADSS1 (135989071).
Step 2: N6-(1,2-Dicarboxyethyl)-AMP => AMP. N6-(1,2-Dicarboxyethyl)-AMP <=> Fumarate + AMP (R01083, EC 4.3.2.2). Catalysed by adenylosuccinate lyase: ADSL.
Step 3: AMP <=> ADP. ATP + AMP <=> 2 ADP (R00127, EC 2.7.4.3). Catalysed by adenylate kinase: AK7 (135989511), AK1 (135996491), AK8 (135996589), AK2 (135997713), AK4 (136001573), AK5 (136001762); adenylate kinase: AK6 (136002333); adenylate/nucleoside-diphosphate kinase: AK9 (135987347). Alternatively: Nucleoside triphosphate + AMP <=> NDP + ADP (R00333, EC 2.7.4.10). Catalysed by nucleoside-triphosphate--adenylate kinase: AK3 (136002225).
Step 4: ADP <=> ATP. ATP + NDP <=> ADP + Nucleoside triphosphate (R00331, EC 2.7.4.6). Catalysed by nucleoside-diphosphate kinase: NME7 (135990301), NME6 (135992693), NME4 (135994612), NME3 (135994614), 135995958; adenylate/nucleoside-diphosphate kinase: AK9.

[Guanine ribonucleotide biosynthesis, IMP => GDP,GTP (module M00050, complete in this genome)]
Step 1: IMP => Xanthosine 5'-phosphate. IMP + NAD+ + H2O <=> Xanthosine 5'-phosphate + NADH + H+ (R01130, EC 1.1.1.205). Catalysed by IMP dehydrogenase: IMPDH1 (135984470), IMPDH2 (135993139).
Step 2: Xanthosine 5'-phosphate => GMP. ATP + Xanthosine 5'-phosphate + Ammonia <=> AMP + Diphosphate + GMP (R01230, EC 6.3.5.2). Catalysed by GMP synthase (glutamine-hydrolysing): GMPS (135991320). Alternatively: ATP + Xanthosine 5'-phosphate + L-Glutamine + H2O <=> AMP + Diphosphate + GMP + L-Glutamate (R01231, EC 6.3.5.2). Catalysed by GMP synthase (glutamine-hydrolysing): GMPS.
Step 3: GMP <=> GDP. ATP + GMP <=> ADP + GDP (R00332, EC 2.7.4.8). Catalysed by guanylate kinase: GUK1 (135985307).
Step 4: GDP <=> GTP. ATP + GDP <=> ADP + GTP (R00330, EC 2.7.4.6). Catalysed by nucleoside-diphosphate kinase: NME7, NME6, NME4, NME3, 135995958; adenylate/nucleoside-diphosphate kinase: AK9.

[Deoxyribonucleotide biosynthesis, ADP/GDP/CDP/UDP => dATP/dGTP/dCTP/dUTP (module M00053, complete in this genome)]
Step 1: ADP => dADP. dADP + Thioredoxin disulfide + H2O <=> Thioredoxin + ADP (R02017, EC 1.17.4.1). Catalysed by ribonucleoside-diphosphate reductase subunit M1: RRM1 (135999001); ribonucleoside-diphosphate reductase subunit M2: RRM2B (135985231), RRM2 (135987244).
Step 2: dADP <=> dATP. ATP + dADP <=> ADP + dATP (R01137, EC 2.7.4.6). Catalysed by nucleoside-diphosphate kinase: NME7, NME6, NME4, NME3, 135995958; adenylate/nucleoside-diphosphate kinase: AK9.
Step 3: New starting compound: GDP => dGDP. dGDP + Thioredoxin disulfide + H2O <=> GDP + Thioredoxin (R02019, EC 1.17.4.1). Catalysed by ribonucleoside-diphosphate reductase subunit M1: RRM1; ribonucleoside-diphosphate reductase subunit M2: RRM2B, RRM2.
Step 4: dGDP <=> dGTP. ATP + dGDP <=> ADP + dGTP (R01857, EC 2.7.4.6). Catalysed by nucleoside-diphosphate kinase: NME7, NME6, NME4, NME3, 135995958; adenylate/nucleoside-diphosphate kinase: AK9.
Step 5: New starting compound: CDP => dCDP. dCDP + Thioredoxin disulfide + H2O <=> Thioredoxin + CDP (R02024, EC 1.17.4.1). Catalysed by ribonucleoside-diphosphate reductase subunit M1: RRM1; ribonucleoside-diphosphate reductase subunit M2: RRM2B, RRM2.
Step 6: dCDP => dCTP. ATP + dCDP <=> ADP + dCTP (R02326, EC 2.7.4.6). Catalysed by nucleoside-diphosphate kinase: NME7, NME6, NME4, NME3, 135995958; adenylate/nucleoside-diphosphate kinase: AK9.
Step 7: New starting compound: UDP => dUDP. dUDP + Thioredoxin disulfide + H2O <=> Thioredoxin + UDP (R02018, EC 1.17.4.1). Catalysed by ribonucleoside-diphosphate reductase subunit M1: RRM1; ribonucleoside-diphosphate reductase subunit M2: RRM2B, RRM2.
Step 8: dUDP => dUTP. ATP + dUDP <=> ADP + dUTP (R02331, EC 2.7.4.6). Catalysed by nucleoside-diphosphate kinase: NME7, NME6, NME4, NME3, 135995958; adenylate/nucleoside-diphosphate kinase: AK9.

[Adenine ribonucleotide degradation, AMP => Urate (module M00958, partly present)]
Step 1: AMP => IMP. AMP + H2O <=> IMP + Ammonia (R00181, EC 3.5.4.6). Catalysed by AMP deaminase: AMPD3 (135988967), AMPD2 (135996911), AMPD1 (135997037).
Step 2: IMP => Inosine. IMP + H2O <=> Inosine + Orthophosphate (R01126, EC 3.1.3.5). Catalysed by 5'-nucleotidase: NT5C1B (135987263), 135989141, NT5C2 (135991169), NT5M (135994560), NT5C (135996131), NT5C1A (135997772), NT5DC4 (135998375); 5'-nucleotidase: NT5E (135987768).
Step 3: From the substrate of step 1: AMP => Adenosine. AMP + H2O <=> Adenosine + Orthophosphate (R00183, EC 3.1.3.5). Catalysed by 5'-nucleotidase: NT5C1B, 135989141, NT5C2, NT5M, NT5C, NT5C1A, NT5DC4; 5'-nucleotidase: NT5E.
Step 4: Adenosine => Inosine. Adenosine + H2O <=> Inosine + Ammonia (R01560, EC 3.5.4.4). Catalysed by adenosine deaminase: ADA (135994964); adenosine deaminase CECR1: ADA2 (135984490).
Step 5: Inosine <=> Hypoxanthine. Reaction R01863.
Step 6: Hypoxanthine => Xanthine. Hypoxanthine + NAD+ + H2O <=> Xanthine + NADH + H+ (R01768, EC 1.17.1.4). Catalysed by xanthine dehydrogenase/oxidase: XDH (135987454). Alternatively: Hypoxanthine + Oxygen + H2O <=> Xanthine + Hydrogen peroxide (R01769, EC 1.17.3.2). Catalysed by xanthine dehydrogenase/oxidase: XDH.
Step 7: Xanthine => Urate. Xanthine + NAD+ + H2O <=> Urate + NADH + H+ (R02103, EC 1.17.1.4). Catalysed by xanthine dehydrogenase/oxidase: XDH. Alternatively: Xanthine + H2O + Oxygen <=> Urate + Hydrogen peroxide (R02107, EC 1.17.3.2). Catalysed by xanthine dehydrogenase/oxidase: XDH.

[Guanine ribonucleotide degradation, GMP => Urate (module M00959, partly present)]
Step 1: GMP => Guanosine. GMP + H2O <=> Guanosine + Orthophosphate (R01227, EC 3.1.3.5). Catalysed by 5'-nucleotidase: NT5C1B, 135989141, NT5C2, NT5M, NT5C, NT5C1A, NT5DC4; 5'-nucleotidase: NT5E.
Step 2: Guanosine <=> Guanine. Reaction R02147.
Step 3: Guanine => Xanthine. Guanine + H2O <=> Xanthine + Ammonia (R01676, EC 3.5.4.3). Catalysed by guanine deaminase: GDA (136001593).
Step 4: Xanthine => Urate. Reaction R02103 (XDH), as in step 7 of module M00958. Alternatively: Reaction R02107 (XDH), as in step 7 of module M00958.

[Further reactions]
  Urate => 5-Hydroxyisourate. Urate + Oxygen + H2O <=> 5-Hydroxyisourate + Hydrogen peroxide (R02106, EC 1.7.3.3). Catalysed by urate oxidase: 136002144.
  5-Hydroxyisourate => 5-Hydroxy-2-oxo-4-ureido-2,5-dihydro-1H-imidazole-5-carboxylate. 5-Hydroxyisourate + H2O <=> 5-Hydroxy-2-oxo-4-ureido-2,5-dihydro-1H-imidazole-5-carboxylate (R06601, EC 3.5.2.17). Catalysed by 5-hydroxyisourate hydrolase: 135992210.
  D-Ribose 5-phosphate => 5-Phospho-alpha-D-ribose 1-diphosphate. ATP + D-Ribose 5-phosphate <=> AMP + 5-Phospho-alpha-D-ribose 1-diphosphate (R01049, EC 2.7.6.1). Catalysed by ribose-phosphate pyrophosphokinase: PRPS2 (135991351), 135992903, PRPS1 (135993371).
  1-(5'-Phosphoribosyl)-5-amino-4-imidazolecarboxamide <=> 5-Amino-4-imidazolecarboxyamide. 1-(5'-Phosphoribosyl)-5-amino-4-imidazolecarboxamide + Diphosphate <=> 5-Amino-4-imidazolecarboxyamide + 5-Phospho-alpha-D-ribose 1-diphosphate (R04378, EC 2.4.2.7). Catalysed by adenine phosphoribosyltransferase: APRT (135992113).
  Hypoxanthine => IMP. IMP + Diphosphate <=> Hypoxanthine + 5-Phospho-alpha-D-ribose 1-diphosphate (R01132, EC 2.4.2.8). Catalysed by hypoxanthine phosphoribosyltransferase: 135992041, HPRT1 (135993398).
  Deoxyadenosine => dAMP. ATP + Deoxyadenosine <=> ADP + dAMP (R02089, EC 2.7.1.76). Catalysed by deoxycitidine/deoxyadenosine/deoxyguanosine kinase: DCK (135988330), 135993919.
  dAMP <=> dADP. ATP + dAMP <=> ADP + dADP (R01547, EC 2.7.4.3). Catalysed by adenylate kinase: AK7, AK1, AK8, AK2, AK4, AK5; adenylate kinase: AK6; adenylate/nucleoside-diphosphate kinase: AK9.
  dAMP <=> Deoxyadenosine. dAMP + H2O <=> Deoxyadenosine + Orthophosphate (R02088, EC 3.1.3.5, 3.1.3.89). Catalysed by 5'-nucleotidase: NT5C1B, 135989141, NT5C2, NT5M, NT5C, NT5C1A, NT5DC4; 5'-deoxynucleotidase: HDDC2 (135987433); 5'-nucleotidase: NT5E.
  Deoxyadenosine => Deoxyinosine. Deoxyadenosine + H2O <=> Deoxyinosine + Ammonia (R02556, EC 3.5.4.4). Catalysed by adenosine deaminase: ADA; adenosine deaminase CECR1: ADA2.
  Adenine => 8-Hydroxyadenine. Adenine + NAD+ + H2O <=> 8-Hydroxyadenine + NADH + H+ (R12987, EC 1.17.1.4). Catalysed by xanthine dehydrogenase/oxidase: XDH.
  8-Hydroxyadenine => 2,8-Dihydroxyadenine. 8-Hydroxyadenine + NAD+ + H2O <=> 2,8-Dihydroxyadenine + NADH + H+ (R12988, EC 1.17.1.4). Catalysed by xanthine dehydrogenase/oxidase: XDH.
  8-Hydroxyadenine => 2,8-Dihydroxyadenine. 8-Hydroxyadenine + H2O + Oxygen <=> 2,8-Dihydroxyadenine + Hydrogen peroxide (R12990, EC 1.17.3.2). Catalysed by xanthine dehydrogenase/oxidase: XDH.
  Adenine => 8-Hydroxyadenine. Adenine + H2O + Oxygen <=> 8-Hydroxyadenine + Hydrogen peroxide (R12989, EC 1.17.3.2). Catalysed by xanthine dehydrogenase/oxidase: XDH.
  AMP <=> Adenine. AMP + Diphosphate <=> Adenine + 5-Phospho-alpha-D-ribose 1-diphosphate (R00190, EC 2.4.2.7). Catalysed by adenine phosphoribosyltransferase: APRT.
  Adenosine <=> AMP. ATP + Adenosine <=> ADP + AMP (R00185, EC 2.7.1.20). Catalysed by adenosine kinase: ADK (135991012).
  Xanthine => Xanthosine 5'-phosphate. Xanthosine 5'-phosphate + Diphosphate <=> Xanthine + 5-Phospho-alpha-D-ribose 1-diphosphate (R02142, EC 2.4.2.8). Catalysed by hypoxanthine phosphoribosyltransferase: 135992041, HPRT1.
  Xanthosine 5'-phosphate => Xanthosine. Xanthosine 5'-phosphate + H2O <=> Xanthosine + Orthophosphate (R02719, EC 3.1.3.5). Catalysed by 5'-nucleotidase: NT5C1B, 135989141, NT5C2, NT5M, NT5C, NT5C1A, NT5DC4; 5'-nucleotidase: NT5E.
  ADP => AMP. ADP + H2O <=> AMP + Orthophosphate (R00122, EC 3.6.1.5). Catalysed by apyrase: ENTPD3 (135985738), ENTPD1 (135990759), 135996400, ENTPD8 (135996401), 135996532.
  P1,P4-Bis(5'-adenosyl)tetraphosphate => ATP. P1,P4-Bis(5'-adenosyl)tetraphosphate + H2O <=> ATP + AMP (R00184, EC 3.6.1.17). Catalysed by bis(5'-nucleosidyl)-tetraphosphatase: NUDT2 (136001990).
  ATP => ADP. ATP + H2O <=> ADP + Orthophosphate (R00086, EC 3.6.1.15, 3.6.1.5, 3.6.1.-). Catalysed by adenosinetriphosphatase: ENTPD2 (135996432); apyrase: ENTPD3, ENTPD1, 135996400, ENTPD8, 135996532; nucleoside-triphosphatase: NTPCR (135986716).
  ATP => AMP. ATP + H2O <=> AMP + Diphosphate (R00087, EC 3.6.1.9). Catalysed by ectonucleotide pyrophosphatase/phosphodiesterase family member 1/3: ENPP1 (135987599), ENPP3 (135987600).
  ATP => 3',5'-Cyclic AMP. ATP <=> 3',5'-Cyclic AMP + Diphosphate (R00089, EC 4.6.1.1). Catalysed by adenylate cyclase 1: ADCY1 (135985386); adenylate cyclase 2: ADCY2 (135985496); adenylate cyclase 3: ADCY3 (135987118); adenylate cyclase 5: ADCY5 (135990183); adenylate cyclase 6: ADCY6 (136000482); adenylate cyclase 7: ADCY7 (135991880); adenylate cyclase 8: ADCY8 (135984927); adenylate cyclase 9: ADCY9 (135994598).
  3',5'-Cyclic AMP => AMP. 3',5'-Cyclic AMP + H2O <=> AMP (R00191, EC 3.1.4.17, 3.1.4.53). Catalysed by cAMP-specific phosphodiesterase 4: PDE4C (135999105), PDE4A (136000894), PDE4D (136001295), PDE4B (136001350); cGMP-inhibited 3',5'-cyclic phosphodiesterase B: PDE3B (135989306); dual 3',5'-cyclic-AMP and -GMP phosphodiesterase 11: PDE11A (135989990); calcium/calmodulin-dependent 3',5'-cyclic nucleotide phosphodiesterase: PDE1C (135985371), PDE1A (135990066), PDE1B (136000438); cGMP-dependent 3',5'-cyclic phosphodiesterase: PDE2A (135984789); high affinity cAMP-specific 3',5'-cyclic phosphodiesterase 7: PDE7A (135985110), PDE7B (135986574); high affinity cAMP-specific and IBMX-insensitive 3',5'-cyclic phosphodiesterase 8: PDE8A (135992381), PDE8B (136001440); cAMP and cAMP-inhibited cGMP 3',5'-cyclic phosphodiesterase 10: PDE10A (135986749); cGMP-inhibited 3',5'-cyclic phosphodiesterase A: PDE3A (135987777).
  GMP => IMP. IMP + Ammonia + NADP+ <=> GMP + NADPH + H+ (R01134, EC 1.7.1.7). Catalysed by GMP reductase: GMPR (135985421).
  Guanine => GMP. GMP + Diphosphate <=> Guanine + 5-Phospho-alpha-D-ribose 1-diphosphate (R01229, EC 2.4.2.8). Catalysed by hypoxanthine phosphoribosyltransferase: 135992041, HPRT1.
  GDP => GMP. GDP + H2O <=> GMP + Orthophosphate (R00328, EC 3.6.1.5, 3.6.1.6). Catalysed by apyrase: ENTPD3, ENTPD1, 135996400, ENTPD8, 135996532; ectonucleoside triphosphate diphosphohydrolase 5/6: ENTPD6 (135987140), ENTPD5 (135989930); soluble calcium-activated nucleotidase 1: CANT1 (135996152); ectonucleoside triphosphate diphosphohydrolase 4: ENTPD4 (135998479).
  dGTP => dGMP. dGTP + H2O <=> dGMP + Diphosphate (R01855, EC 3.6.1.-). Catalysed by XTP/dITP diphosphohydrolase: ITPA (135996732).
  dGMP <=> Deoxyguanosine. dGMP + H2O <=> Deoxyguanosine + Orthophosphate (R01968, EC 3.1.3.5, 3.1.3.89). Catalysed by 5'-nucleotidase: NT5C1B, 135989141, NT5C2, NT5M, NT5C, NT5C1A, NT5DC4; 5'-deoxynucleotidase: HDDC2; 5'-nucleotidase: NT5E.
  Deoxyguanosine <=> dGMP. ATP + Deoxyguanosine <=> ADP + dGMP (R01967, EC 2.7.1.113). Catalysed by deoxycitidine/deoxyadenosine/deoxyguanosine kinase: DCK, 135993919; deoxyguanosine kinase: DGUOK (135998344).
  dGMP <=> dGDP. ATP + dGMP <=> ADP + dGDP (R02090, EC 2.7.4.8). Catalysed by guanylate kinase: GUK1.
  N6-Succino-2-amino-2'-deoxyadenylate => dZMP. N6-Succino-2-amino-2'-deoxyadenylate <=> dZMP + Fumarate (R12851, EC 4.3.2.2). Catalysed by adenylosuccinate lyase: ADSL.
  dZMP => dZDP. dZMP + ATP <=> dZDP + ADP (R12852, EC 2.7.4.8). Catalysed by guanylate kinase: GUK1.
  dZDP => dZTP. dZDP + ATP <=> dZTP + ADP (R12853, EC 2.7.4.6). Catalysed by nucleoside-diphosphate kinase: NME7, NME6, NME4, NME3, 135995958.
  GTP => GDP. GTP + H2O <=> GDP + Orthophosphate (R00335, EC 3.6.1.5). Catalysed by apyrase: ENTPD3, ENTPD1, 135996400, ENTPD8, 135996532.
  GTP => GMP. GTP + H2O <=> GMP + Diphosphate (R00426, EC 3.6.1.9). Catalysed by ectonucleotide pyrophosphatase/phosphodiesterase family member 1/3: ENPP1, ENPP3.
  Guanosine 3'-diphosphate 5'-triphosphate <=> Guanosine 3',5'-bis(diphosphate). Guanosine 3'-diphosphate 5'-triphosphate + H2O <=> Guanosine 3',5'-bis(diphosphate) + Orthophosphate (R03409, EC 3.6.1.11). Catalysed by exopolyphosphatase: PRUNE1 (135999999).
  GTP => 3',5'-Cyclic GMP. GTP <=> 3',5'-Cyclic GMP + Diphosphate (R00434, EC 4.6.1.1, 4.6.1.2). Catalysed by adenylate cyclase 1: ADCY1; adenylate cyclase 2: ADCY2; adenylate cyclase 3: ADCY3; adenylate cyclase 5: ADCY5; adenylate cyclase 6: ADCY6; adenylate cyclase 7: ADCY7; adenylate cyclase 8: ADCY8; adenylate cyclase 9: ADCY9; guanylate cyclase soluble subunit alpha: GUCY1A1 (135987982), GUCY1A2 (135993244); guanylate cyclase soluble subunit beta: GUCY1B1 (135988402), 135991600; heat-stable enterotoxin receptor: GUCY2C (135998932); guanylate cyclase 2F: GUCY2F (136002565); atrial natriuretic peptide receptor 1: NPR1 (136000173); atrial natriuretic peptide receptor 2: NPR2 (136001787), 136002114.
  3',5'-Cyclic GMP => GMP. 3',5'-Cyclic GMP + H2O <=> GMP (R01234, EC 3.1.4.17, 3.1.4.35). Catalysed by cGMP-inhibited 3',5'-cyclic phosphodiesterase B: PDE3B; dual 3',5'-cyclic-AMP and -GMP phosphodiesterase 11: PDE11A; calcium/calmodulin-dependent 3',5'-cyclic nucleotide phosphodiesterase: PDE1C, PDE1A, PDE1B; rod cGMP-specific 3',5'-cyclic phosphodiesterase subunit beta: PDE6B (136001653); cone cGMP-specific 3',5'-cyclic phosphodiesterase subunit alpha': PDE6C (135990928); retinal rod rhodopsin-sensitive cGMP 3',5'-cyclic phosphodiesterase subunit delta: PDE6D (135991473); retinal rod rhodopsin-sensitive cGMP 3',5'-cyclic phosphodiesterase subunit gamma: PDE6G (135996202); retinal cone rhodopsin-sensitive cGMP 3',5'-cyclic phosphodiesterase subunit gamma: PDE6H (136003021); high affinity cGMP-specific 3',5'-cyclic phosphodiesterase 9: PDE9A (135985364); cGMP-specific 3',5'-cyclic phosphodiesterase: PDE5A (135988210); cGMP-dependent 3',5'-cyclic phosphodiesterase: PDE2A; cAMP and cAMP-inhibited cGMP 3',5'-cyclic phosphodiesterase 10: PDE10A; cGMP-inhibited 3',5'-cyclic phosphodiesterase A: PDE3A.
  GTP => P1,P4-Bis(5'-guanosyl) tetraphosphate. P1,P4-Bis(5'-guanosyl) tetraphosphate + H2O <=> GTP + GMP (R01232, EC 3.6.1.17). Catalysed by bis(5'-nucleosidyl)-tetraphosphatase: NUDT2.
  P1,P3-Bis(5'-adenosyl) triphosphate => ADP. P1,P3-Bis(5'-adenosyl) triphosphate + H2O <=> ADP + AMP (R00187, EC 3.6.1.29). Catalysed by bis(5'-adenosyl)-triphosphatase: FHIT (135993156); ectonucleotide pyrophosphatase/phosphodiesterase family member 4: ENPP4 (135986576).
  ITP => IDP. ITP + H2O <=> IDP + Orthophosphate (R00719, EC 3.6.1.5). Catalysed by apyrase: ENTPD3, ENTPD1, 135996400, ENTPD8, 135996532.
  IDP <=> ITP. ATP + IDP <=> ADP + ITP (R00722, EC 2.7.4.6). Catalysed by nucleoside-diphosphate kinase: NME7, NME6, NME4, NME3, 135995958; adenylate/nucleoside-diphosphate kinase: AK9.
  ITP => IMP. ITP + H2O <=> IMP + Diphosphate (R00720, EC 3.6.1.66). Catalysed by XTP/dITP diphosphohydrolase: ITPA.
  IDP => IMP. IDP + H2O <=> IMP + Orthophosphate (R00961, EC 3.6.1.5, 3.6.1.6, 3.6.1.64). Catalysed by apyrase: ENTPD3, ENTPD1, 135996400, ENTPD8, 135996532; ectonucleoside triphosphate diphosphohydrolase 5/6: ENTPD6, ENTPD5; soluble calcium-activated nucleotidase 1: CANT1; ectonucleoside triphosphate diphosphohydrolase 4: ENTPD4; U8 snoRNA-decapping enzyme: 135999757.
  ADP-ribose => D-Ribose 5-phosphate. ADP-ribose + H2O <=> AMP + D-Ribose 5-phosphate (R01054, EC 3.6.1.13, 3.6.1.53). Catalysed by manganese-dependent ADP-ribose/CDP-alcohol diphosphatase: ADPRM (135996040); ADP-ribose diphosphatase / 8-oxo-dGDP phosphatase / ADP-D-ribose pyrophosphorylase: NUDT5 (135994185); ADP-ribose diphosphatase: NUDT9 (135988601).
  alpha-D-Ribose 1-phosphate <=> D-Ribose 5-phosphate (R01057, EC 5.4.2.2, 5.4.2.7). Catalysed by phosphoglucomutase: PGM1 (136001700); phosphoglucomutase / phosphopentomutase: PGM2 (135988209).
  P1,P4-Bis(5'-xanthosyl) tetraphosphate => XTP. P1,P4-Bis(5'-xanthosyl) tetraphosphate + H2O <=> XTP + Xanthosine 5'-phosphate (R02805, EC 3.6.1.17). Catalysed by bis(5'-nucleosidyl)-tetraphosphatase: NUDT2.
  XTP => Xanthosine 5'-phosphate. XTP + H2O <=> Xanthosine 5'-phosphate + Diphosphate (R02720, EC 3.6.1.66). Catalysed by XTP/dITP diphosphohydrolase: ITPA.
  dIDP <=> dITP. ATP + dIDP <=> ADP + dITP (R03530, EC 2.7.4.6). Catalysed by nucleoside-diphosphate kinase: NME7, NME6, NME4, NME3, 135995958; adenylate/nucleoside-diphosphate kinase: AK9.
  dITP => 2'-Deoxyinosine 5'-phosphate. dITP + H2O <=> 2'-Deoxyinosine 5'-phosphate + Diphosphate (R03531, EC 3.6.1.66). Catalysed by XTP/dITP diphosphohydrolase: ITPA.
  dIDP => 2'-Deoxyinosine 5'-phosphate. dIDP + H2O <=> 2'-Deoxyinosine 5'-phosphate + Orthophosphate (R10235, EC 3.6.1.64). Catalysed by U8 snoRNA-decapping enzyme: 135999757.
  Sulfate => Adenylyl sulfate. ATP + Sulfate <=> Diphosphate + Adenylyl sulfate (R00529, EC 2.7.7.4). Catalysed by 3'-phosphoadenosine 5'-phosphosulfate synthase: PAPSS1 (135988020), PAPSS2 (135990791).
  Adenylyl sulfate => 3'-Phosphoadenylyl sulfate. ATP + Adenylyl sulfate <=> ADP + 3'-Phosphoadenylyl sulfate (R00509, EC 2.7.1.25). Catalysed by 3'-phosphoadenosine 5'-phosphosulfate synthase: PAPSS1, PAPSS2.

[Modules complete in this genome]
  De novo purine biosynthesis, PRPP + glutamine => IMP (M00048)
  Adenine ribonucleotide biosynthesis, IMP => ADP,ATP (M00049)
  Guanine ribonucleotide biosynthesis, IMP => GDP,GTP (M00050)
  Deoxyribonucleotide biosynthesis, ADP/GDP/CDP/UDP => dATP/dGTP/dCTP/dUTP (M00053)
  PRPP biosynthesis, ribose-5P => PRPP (M00005)
